# Peroxisome - Aristolochia californica
KEGG pathway acak04146
Organism: Aristolochia californica (Eukaryotes > Plants > other Core angiosperms > Birthwort family)
Projected from a reference pathway through KEGG orthologs, so not all of it need apply to this organism.
Only part of this genome's gene assignments is listed here.
Class: Cellular Processes > Transport and catabolism

## Interactions and regulation (reference wiring, genes placed by orthology)
  137953670 [PEX1] is linked to 137951539 [PEX6] (relation type not given).
  137939165 [PEX7] is linked to 137941262 [PEX5] (relation type not given).

## Genes
  137936518: isocitrate dehydrogenase [NADP]-like isoform X1 [K00031; EC 1.1.1.42]
  137940555: xanthine dehydrogenase/oxidase [K00106; EC 1.17.1.4, 1.17.3.2]
  137940174: sarcosine oxidase / L-pipecolate oxidase [K00306; EC 1.5.3.1, 1.5.3.7]
  137960256: phytanoyl-CoA hydroxylase [K00477; EC 1.14.11.18]
  137952857: malonyl-CoA decarboxylase [K01578; EC 4.1.1.9]
  137955409: long chain acyl-CoA synthetase 6, peroxisomal-like [K01897; EC 6.2.1.3]
  137936563: superoxide dismutase [Cu-Zn] 2 isoform X1 [K04565; EC 1.15.1.1]
  137946389: peroxisome biogenesis protein 2-like [K06664; EC 2.3.2.27, 2.3.2.36]
  137950757: peroxisome biogenesis protein 2-like [K06664; EC 2.3.2.27, 2.3.2.36]
  137943737: 3-ketoacyl-CoA thiolase 1, peroxisomal-like [K07513; EC 2.3.1.16]
  137954966: 3-ketoacyl-CoA thiolase 2, peroxisomal-like [K07513; EC 2.3.1.16]
  137936921: 2-hydroxyacyl-CoA lyase [K12261; EC 4.1.2.63]
  137948623: peroxin-16 [K13335]
  137941216: peroxin-3 [K13336]
  137953670: peroxin-1 [K13338; EC 3.6.4.-]
  137951539: peroxin-6 [K13339; EC 3.6.4.-]
  137939165: peroxin-7 [K13341]
  137941262: peroxisome biogenesis protein 5-like [K13342]
  137952869: peroxin-13 [K13344]
  137950887: peroxin-12 [K13345]
  137956005: peroxin-10 [K13346; EC 2.3.2.27]
  137965918: peroxisomal nicotinamide adenine dinucleotide carrier [K13354]
